Organism: Rhodopirellula maiorica SM1. Proteins placed by automatic annotation (unreviewed entries).

Sub-pathway: protein N(6)-(lipoyl)lysine from octanoyl-[acyl-carrier-protein]
Step 2 of 2: lipoyl synthase (EC 2.8.1.8). Genes: lipA (RMSM_00708, M5S406)
  [[Fe-S] cluster scaffold protein carrying a second [4Fe-4S](2+) cluster] + N(6)-octanoyl-L-lysyl-[protein] + 2 oxidized [2Fe-2S]-[ferredoxin] + 2 S-adenosyl-L-methionine + 4 H(+) = [[Fe-S] cluster scaffold protein] + N(6)-[(R)-dihydrolipoyl]-L-lysyl-[protein] + 4 Fe(3+) + 2 hydrogen sulfide + 2 5'-deoxyadenosine + 2 L-methionine + 2 reduced [2Fe-2S]-[ferredoxin] [RHEA:16585]

Pathway: protein lipoylation via endogenous pathway (protein modification) in Rhodopirellula maiorica SM1.
